Alanine and Aspartate Metabolism in Natribacillus halophilus DSM 21771
Subsystem of EMBL GEMs Natribacillus halophilus DSM 21771, a genome-scale metabolic model of Natribacillus halophilus DSM 21771. It holds 8 reactions and 9 genes.
The model file names no subsystems; reactions are grouped by the subsystem or pathway that their identifiers have in BiGG, VMH, KEGG or MetaCyc, so a group may be only a fragment of its pathway.

1. Alanine racemase, EC 5.1.1.1
   L-Alanine <=> D-Alanine  (cytosol)
   Genes: WP_090399181.1

2. D-Amino acid dehydrogenase, EC 1.4.99.1
   D-Alanine + FAD + H2O => FADH2 + Ammonium + Pyruvate  (cytosol)
   Genes: WP_090398761.1

3. L-alanine transaminase, EC 2.6.1.2
   2-Oxoglutarate + L-Alanine <=> L-Glutamate + Pyruvate  (cytosol)
   Genes: WP_090398171.1 or WP_090399441.1

4. Aspartate transaminase, EC 2.6.1.1
   2-Oxoglutarate + L-Aspartate <=> L-Glutamate + Oxaloacetate  (cytosol)
   Genes: WP_090395615.1 or WP_090399441.1

5. L-asparaginase, EC 3.5.1.38
   L-Asparagine + H2O => L-Aspartate + Ammonium  (cytosol)
   Genes: WP_090395665.1

6. Asparagine synthase (glutamine-hydrolysing), EC 6.3.5.4
   L-Aspartate + ATP + L-Glutamine + H2O => AMP + L-Asparagine + L-Glutamate + H+ + Diphosphate  (cytosol)
   Genes: WP_090399003.1

7. L-aspartate oxidase, EC 1.4.3.2
   L-Aspartate + H2O + O2 => Hydrogen peroxide + Ammonium + Oxaloacetate  (cytosol)
   Genes: WP_090397818.1

8. L-aspartase, EC 4.3.1.1
   L-Aspartate => Fumarate + Ammonium  (cytosol)
   Genes: WP_090395777.1